Metabolic network rhea_YEAST of Saccharomyces cerevisiae (strain ATCC 204508 / S288c) (Baker's yeast): one group of reactions.

- hydroxypyruvate reductase: (R)-glycerate + NAD(+) <=> NADH + H(+) + 3-hydroxypyruvate [generic compartment 1]. Genes: GOR1
- glycerol 2-dehydrogenase (NADP(+)): NADP(+) + glycerol <=> NADPH + H(+) + dihydroxyacetone [generic compartment 1]. Genes: GCY1
- glyoxylate reductase (NADP(+)): NADH + H(+) + glyoxylate <=> NAD(+) + glycolate [generic compartment 1]. Genes: GOR1
- glyoxylate reductase (NADP(+)): NADP(+) + glycolate <=> NADPH + H(+) + glyoxylate [generic compartment 1]. Genes: GOR1
- hydroxypyruvate reductase: (R)-glycerate + NADP(+) <=> NADPH + H(+) + 3-hydroxypyruvate [generic compartment 1]. Genes: GOR1
- phosphogluconate dehydrogenase (NADP(+)-dependent, decarboxylating): NADP(+) + 6-phospho-D-gluconate <=> NADPH + CO2 + D-ribulose 5-phosphate [generic compartment 1]. Genes: GND1 or GND2
- histidinol dehydrogenase: L-histidine + 2 NADH + 3 H(+) <=> L-histidinol + 2 NAD(+) + H2O [generic compartment 1]. Genes: HIS4
- homoserine dehydrogenase: NADP(+) + L-homoserine <=> NADPH + H(+) + L-aspartate 4-semialdehyde [generic compartment 1]. Genes: HOM6
- homoserine dehydrogenase: NADH + H(+) + L-aspartate 4-semialdehyde <=> NAD(+) + L-homoserine [generic compartment 1]. Genes: HOM6
- phosphoglycerate dehydrogenase: NADH + H(+) + 3-phosphooxypyruvate <=> NAD(+) + (2R)-3-phosphoglycerate [generic compartment 1]. Genes: SER33 or SER3
- pyridoxine 4-dehydrogenase: NADP(+) + pyridoxine <=> NADPH + H(+) + pyridoxal [generic compartment 1]. Genes: YPR127W
- shikimate dehydrogenase (NADP(+)): NADP(+) + shikimate <=> NADPH + H(+) + 3-dehydroshikimate [generic compartment 1]. Genes: ARO1
- homoisocitrate dehydrogenase: NADH + CO2 + 2-oxoadipate <=> NAD(+) + (2R,3S)-homoisocitrate [generic compartment 1]. Genes: LYS12
- alcohol dehydrogenase: NADH + H(+) + octanal <=> NAD(+) + octan-1-ol [generic compartment 1]. Genes: ADH1
- acylglycerone-phosphate reductase: 1-hexadecanoylglycerone 3-phosphate + NADPH + H(+) <=> NADP(+) + 1-hexadecanoyl-sn-glycero-3-phosphate [generic compartment 1]. Genes: AYR1
- allyl-alcohol dehydrogenase: NADP(+) + allyl alcohol <=> NADPH + H(+) + acrolein [generic compartment 1]. Genes: ADH1
- alcohol dehydrogenase: NADP(+) + S-(hydroxymethyl)glutathione <=> NADPH + H(+) + S-formylglutathione [generic compartment 1]. Genes: SFA1
- 3beta-hydroxysteroid 3-dehydrogenase: 4alpha-methylzymosterol + NADP(+) <=> NADPH + 3-dehydro-4alpha-methylzymosterol + H(+) [generic compartment 1]. Genes: ERG27
- 2,5-diamino-6-(ribosylamino)-4(3H)-pyrimidinone 5'-phosphate reductase: 2,5-diamino-6-(1-D-ribitylamino)pyrimidin-4(3H)-one 5'-phosphate + NAD(+) <=> 2,5-diamino-6-hydroxy-4-(5-phosphoribosylamino)-pyrimidine + NADH + H(+) [generic compartment 1]. Genes: RIB7
- 2,5-diamino-6-(ribosylamino)-4(3H)-pyrimidinone 5'-phosphate reductase: 2,5-diamino-6-(1-D-ribitylamino)pyrimidin-4(3H)-one 5'-phosphate + NADP(+) <=> 2,5-diamino-6-hydroxy-4-(5-phosphoribosylamino)-pyrimidine + NADPH + H(+) [generic compartment 1]. Genes: RIB7
- 3-isopropylmalate dehydrogenase: NADH + CO2 + 4-methyl-2-oxopentanoate <=> NAD(+) + (2R,3S)-3-isopropylmalate [generic compartment 1]. Genes: LEU2
- alcohol dehydrogenase: NADH + H(+) + acetone <=> NAD(+) + propan-2-ol [generic compartment 1]. Genes: ADH1
- alcohol dehydrogenase: NADH + H(+) + hexanal <=> NAD(+) + hexan-1-ol [generic compartment 1]. Genes: ADH1 or ADH2 or ADH3
- isocitrate dehydrogenase (NAD(+)): NADH + 2-oxoglutarate + CO2 <=> NAD(+) + D-threo-isocitrate [generic compartment 1]. Genes: IDH1 or IDH2
- benzil reductase [(S)-benzoin forming]: NADP(+) + 2-hydroxy-1-phenyl-1-propanone <=> NADPH + H(+) + 1-phenyl-1,2-propanedione [generic compartment 1]. Genes: IRC24
- S-(hydroxymethyl)glutathione dehydrogenase: S-nitrosoglutathione + NADH + H(+) <=> NAD(+) + S-(hydroxysulfenamide)glutathione [generic compartment 1]. Genes: SFA1
- alcohol dehydrogenase (NADP(+)): NADP(+) + hexan-1-ol <=> NADPH + H(+) + hexanal [generic compartment 1]. Genes: ADH6
- alcohol dehydrogenase (NADP(+)): NADP(+) + 3-methylbutanol <=> NADPH + 3-methylbutanal + H(+) [generic compartment 1]. Genes: ADH6 or ADH7 or GRE2
- hydroxymethylglutaryl-CoA reductase (NADPH): (3S)-3-hydroxy-3-methylglutaryl-CoA + 2 NADPH + 2 H(+) <=> CoA + (R)-mevalonate + 2 NADP(+) [generic compartment 1]. Genes: HMG1 or HMG2
- ketol-acid reductoisomerase (NADP(+)): (2R,3R)-2,3-dihydroxy-3-methylpentanoate + NADP(+) <=> NADPH + H(+) + (S)-2-ethyl-2-hydroxy-3-oxobutanoate [generic compartment 1]. Genes: ILV5
- S-(hydroxymethyl)glutathione dehydrogenase: NADH + H(+) + S-formylglutathione <=> NAD(+) + S-(hydroxymethyl)glutathione [generic compartment 1]. Genes: SFA1
- acylglycerone-phosphate reductase: a 1-acyl-sn-glycero-3-phosphate + NADP(+) <=> NADPH + a 1-acylglycerone 3-phosphate [generic compartment 1]. Genes: AYR1
- very-long-chain 3-oxoacyl-CoA reductase: 3-oxotetracosanoyl-CoA + NADPH + H(+) <=> (3R)-hydroxytetracosanoyl-CoA + NADP(+) [generic compartment 1]. Genes: IFA38
- alcohol dehydrogenase: NADH + an aldehyde <=> NAD(+) + a primary alcohol [generic compartment 1]. Genes: ADH1 or ADH2 or ADH3 or ADH4 or ADH5 or SFA1
- alcohol dehydrogenase: a secondary alcohol + NAD(+) <=> NADH + a ketone [generic compartment 1]. Genes: ADH1 or ADH2 or ADH3 or ADH5 or SFA1
- aldose reductase: an aldose + NADH <=> an alditol + NAD(+) [generic compartment 1]. Genes: GRE3
- aldose reductase: an aldose + NADPH <=> an alditol + NADP(+) [generic compartment 1]. Genes: GRE3
- D-lactate dehydrogenase (cytochrome): 2 Fe(II)-[cytochrome c] + pyruvate <=> 2 Fe(III)-[cytochrome c] + (R)-lactate [generic compartment 1]. Genes: DLD1 or DLD2 or DLD3
- alcohol dehydrogenase (NADP(+)): NADP(+) + a primary alcohol <=> NADPH + an aldehyde [generic compartment 1]. Genes: ADH6 or ADH7
- 3-oxoacyl-[acyl-carrier-protein] reductase: a 3-oxoacyl-[ACP] + NADPH <=> a (3R)-hydroxyacyl-[ACP] + NADP(+) [generic compartment 1]. Genes: FAS2 or OAR1
- glycerol-3-phosphate dehydrogenase: sn-glycerol 3-phosphate + a quinone <=> a quinol + dihydroxyacetone phosphate [generic compartment 1]. Genes: GUT2
- L-lactate dehydrogenase (cytochrome): 2 Fe(II)-[cytochrome c] + pyruvate <=> 2 Fe(III)-[cytochrome c] + (S)-lactate [generic compartment 1]. Genes: CYB2
- (3R)-hydroxyacyl-CoA dehydrogenase: NADH + a 3-oxoacyl-CoA <=> NAD(+) + a (3R)-3-hydroxyacyl-CoA [generic compartment 1]. Genes: FOX2
- very-long-chain 3-oxoacyl-CoA reductase: NADP(+) + a (3R)-3-hydroxyacyl-CoA <=> NADPH + a very-long-chain 3-oxoacyl-CoA [generic compartment 1]. Genes: IFA38
- ketol-acid reductoisomerase (NADP(+)): (2S)-2-acetolactate + NADPH + H(+) <=> NADP(+) + (2R)-2,3-dihydroxy-3-methylbutanoate [generic compartment 1]. Genes: ILV5
- IMP dehydrogenase: IMP + NAD(+) + H2O <=> XMP + NADH + H(+) [generic compartment 1]. Genes: IMDH1_YEAST or IMD2 or IMD3 or IMD4
- very-long-chain 3-oxoacyl-CoA reductase: 3-oxohexacosanoyl-CoA + NADPH + H(+) <=> (3R)-hydroxyhexacosanoyl-CoA + NADP(+) [generic compartment 1]. Genes: IFA38
- isocitrate dehydrogenase (NADP(+)): NADP(+) + D-threo-isocitrate <=> 2-oxoglutarate + NADPH + CO2 [generic compartment 1]. Genes: IDP2 or IDP3 or IDP1
- methylglyoxal reductase (NADH): NADH + H(+) + methylglyoxal <=> NAD(+) + (R)-lactaldehyde [generic compartment 1]. Genes: ADH1
- malate dehydrogenase (oxaloacetate-decarboxylating): NADH + CO2 + pyruvate <=> (S)-malate + NAD(+) [generic compartment 1]. Genes: MAE1
- (S)-malate dehydrogenase (NAD(+), oxaloacetate-forming): NADH + H(+) + oxaloacetate <=> (S)-malate + NAD(+) [generic compartment 1]. Genes: MDH2 or MDH1 or MDH3
- cinnamyl-alcohol dehydrogenase: (E)-cinnamaldehyde + NADPH + H(+) <=> NADP(+) + (E)-cinnamyl alcohol [generic compartment 1]. Genes: ADH6 or ADH7
- 2-oxoglutarate reductase: NADH + 2-oxoglutarate + H(+) <=> (R)-2-hydroxyglutarate + NAD(+) [generic compartment 1]. Genes: SER33 or SER3
- benzil reductase [(S)-benzoin forming]: NADP(+) + (S)-benzoin <=> NADPH + H(+) + benzil [generic compartment 1]. Genes: IRC24
- (R,R)-butanediol dehydrogenase: NADH + H(+) + (R)-acetoin <=> NAD(+) + (R,R)-butane-2,3-diol [generic compartment 1]. Genes: BDH1
- 3-hydroxy acid dehydrogenase: aminoacetone + NADPH + CO2 <=> L-allo-threonine + NADP(+) [generic compartment 1]. Genes: YM9959.08C
- 3-dehydrosphinganine reductase: sphinganine + NADP(+) <=> NADPH + H(+) + 3-oxosphinganine [generic compartment 1]. Genes: TSC10
- methylglyoxal reductase (NADPH): NADP(+) + (S)-lactaldehyde <=> NADPH + H(+) + methylglyoxal [generic compartment 1]. Genes: GRE2
- mannitol 2-dehydrogenase: NADH + D-fructose + H(+) <=> D-mannitol + NAD(+) [generic compartment 1]. Genes: DSF1 or MAN2
- D-xylulose reductase: NADH + keto-D-fructose + H(+) <=> D-sorbitol + NAD(+) [generic compartment 1]. Genes: SOR1 or SOR2
- D-xylulose reductase: NADH + D-xylulose + H(+) <=> NAD(+) + xylitol [generic compartment 1]. Genes: SOR1 or SOR2 or XYL2
- D-arabinono-1,4-lactone oxidase: D-arabinono-1,4-lactone + O2 <=> dehydro-D-arabinono-1,4-lactone + H(+) + H2O2 [generic compartment 1]. Genes: ALO1
- (R)-2-hydroxyglutarate--pyruvate transhydrogenase: (R)-2-hydroxyglutarate + pyruvate <=> 2-oxoglutarate + (R)-lactate [generic compartment 1]. Genes: DLD2 or DLD3
- very-long-chain 3-oxoacyl-CoA reductase: 3-oxoeicosanoyl-CoA + NADPH + H(+) <=> (3R)-hydroxyeicosanoyl-CoA + NADP(+) [generic compartment 1]. Genes: IFA38
- very-long-chain 3-oxoacyl-CoA reductase: 3-oxodocosanoyl-CoA + NADPH + H(+) <=> (3R)-hydroxydocosanoyl-CoA + NADP(+) [generic compartment 1]. Genes: IFA38
- 3-oxooctadecanoyl-CoA + NADPH + H(+) <=> (3R)-hydroxyoctadecanoyl-CoA + NADP(+) [generic compartment 1]. Genes: IFA38
- glucose-6-phosphate dehydrogenase (NADP(+)): 6-phospho-D-glucono-1,5-lactone + NADPH + H(+) <=> D-glucose 6-phosphate + NADP(+) [generic compartment 1]. Genes: ZWF1
- NADH + D-arabinono-1,4-lactone + H(+) <=> D-arabinose + NAD(+) [generic compartment 1]. Genes: ARA1 or ARA2
- D-arabinose 1-dehydrogenase [NAD(P)(+)]: D-arabinose + NADP(+) <=> D-arabinono-1,4-lactone + NADPH + H(+) [generic compartment 1]. Genes: ARA1
- 3-hydroxy acid dehydrogenase: (2S)-2-amino-3-oxobutanoate + NADPH + H(+) <=> L-allo-threonine + NADP(+) [generic compartment 1]. Genes: YM9959.08C
- glycerol-3-phosphate dehydrogenase (NAD(+)): NADH + H(+) + dihydroxyacetone phosphate <=> NAD(+) + sn-glycerol 3-phosphate [generic compartment 1]. Genes: GPD1 or GPD2
- 3beta-hydroxysteroid-4alpha-carboxylate 3-dehydrogenase (decarboxylating): NADP(+) + 4beta-methylzymosterol-4alpha-carboxylate <=> NADPH + 3-dehydro-4alpha-methylzymosterol + CO2 [generic compartment 1]. Genes: ERG26
- diacetyl reductase [(R)-acetoin forming]: NADH + diacetyl + H(+) <=> NAD(+) + (R)-acetoin [generic compartment 1]. Genes: BDH2
- alcohol dehydrogenase: NADH + H(+) + 2-methylpropanal <=> NAD(+) + isobutanol [generic compartment 1]. Genes: ADH1
- alcohol dehydrogenase: ethanol + NAD(+) <=> NADH + H(+) + acetaldehyde [generic compartment 1]. Genes: ADH1 or ADH2 or ADH3 or ADH4
- alcohol dehydrogenase: NADH + H(+) + propanal <=> NAD(+) + 1-propanol [generic compartment 1]. Genes: ADH1
- alcohol dehydrogenase: butanal + NADH + H(+) <=> NAD(+) + butan-1-ol [generic compartment 1]. Genes: ADH1 or ADH2 or ADH3
- 2-dehydropantoate 2-reductase: NADP(+) + (R)-pantoate <=> NADPH + H(+) + 2-dehydropantoate [generic compartment 1]. Genes: PAN5

Group: Oxidoreductases: acting on the CH-OH group of donors (EC 1.1)
